Fatty acid biosynthesis in Photorhabdus aegyptia

Class: Lipid metabolism. Proteins placed by automatic annotation (unreviewed entries).

Member: beta-ketoacyl-[acyl-carrier-protein] synthase III (EC 2.3.1.180). Genes: fabH (BA1DRAFT_03838, A0A022PFE1)
  malonyl-[ACP] + acetyl-CoA + H(+) = 3-oxobutanoyl-[ACP] + CO2 + CoA [RHEA:12080]
Member: 3-hydroxyacyl-[acyl-carrier-protein] dehydratase (EC 4.2.1.59); trans-2-decenoyl-[acyl-carrier-protein] isomerase (EC 5.3.3.14). Genes: fabA (BA1DRAFT_02260, A0A022PG94)
  a (3R)-hydroxyacyl-[ACP] = a (2E)-enoyl-[ACP] + H2O [RHEA:13097]
  (3R)-hydroxydecanoyl-[ACP] = (2E)-decenoyl-[ACP] + H2O [RHEA:41860]
  (2E)-decenoyl-[ACP] = (3Z)-decenoyl-[ACP] [RHEA:23568]
Member: 3-oxoacyl-[acyl-carrier-protein] reductase (EC 1.1.1.100). Genes: BA1DRAFT_03840 (A0A022PGR3)
  a (3R)-hydroxyacyl-[ACP] + NADP(+) = a 3-oxoacyl-[ACP] + NADPH + H(+) [RHEA:17397]
Member: beta-ketoacyl-[acyl-carrier-protein] synthase I (EC 2.3.1.41). Genes: BA1DRAFT_02210 (A0A022PI60)
  a fatty acyl-[ACP] + malonyl-[ACP] + H(+) = a 3-oxoacyl-[ACP] + holo-[ACP] + CO2 [RHEA:22836]
  (3Z)-decenoyl-[ACP] + malonyl-[ACP] + H(+) = 3-oxo-(5Z)-dodecenoyl-[ACP] + holo-[ACP] + CO2 [RHEA:54940]
Member: beta-ketoacyl-[acyl-carrier-protein] synthase I (EC 2.3.1.41); beta-ketoacyl-[acyl-carrier-protein] synthase II (EC 2.3.1.179). Genes: BA1DRAFT_03842 (A0A022PBW0)
  a fatty acyl-[ACP] + malonyl-[ACP] + H(+) = a 3-oxoacyl-[ACP] + holo-[ACP] + CO2 [RHEA:22836]
  (9Z)-hexadecenoyl-[ACP] + malonyl-[ACP] + H(+) = 3-oxo-(11Z)-octadecenoyl-[ACP] + holo-[ACP] + CO2 [RHEA:55040]
Member: [acyl-carrier-protein] S-malonyltransferase (EC 2.3.1.39). Genes: BA1DRAFT_03839 (A0A022PDP0)
  holo-[ACP] + malonyl-CoA = malonyl-[ACP] + CoA [RHEA:41792]
Other members. Genes: acpP (BA1DRAFT_03841, A0A022PD72), BA1DRAFT_03863 (A0A022PGQ2), BA1DRAFT_02597 (A0A022PH32), BA1DRAFT_01894 (A0A022PJ48), BA1DRAFT_01888 (A0A022PKQ2), BA1DRAFT_01898 (A0A022PKQ8), BA1DRAFT_00642 (A0A022PKU5), BA1DRAFT_00451 (A0A022PLI7), BA1DRAFT_01564 (A0A022PLV8), BA1DRAFT_00731 (A0A022PM92), acpP (BA1DRAFT_00350, A0A022PN59), BA1DRAFT_00444 (A0A022PRI2), BA1DRAFT_00384 (A0A022PS06)
